Pathway: Lysine biosynthesis - Jeotgalibaca sp. PTS2502
KEGG pathway jep00300
Organism: Jeotgalibaca sp. PTS2502 (Prokaryotes > Bacteria > Bacilli > Jeotgalibaca)
The steps and any description are KEGG's general ones. This genome's genes are matched to them by orthology.
Class: Metabolism > Amino acid metabolism

Lysine biosynthesis, DAP dehydrogenase pathway, aspartate => lysine (module M00526, complete in this genome):
(1) L-Aspartate => 4-Phospho-L-aspartate. ATP + L-Aspartate <=> ADP + 4-Phospho-L-aspartate (R00480, EC 2.7.2.4). Catalysed by aspartate kinase: BW721_01770.
(2) 4-Phospho-L-aspartate => L-Aspartate 4-semialdehyde. L-Aspartate 4-semialdehyde + Orthophosphate + NADP+ <=> 4-Phospho-L-aspartate + NADPH + H+ (R02291, EC 1.2.1.11). Catalysed by aspartate-semialdehyde dehydrogenase: BW721_04420.
(3) L-Aspartate 4-semialdehyde => (2S,4S)-4-Hydroxy-2,3,4,5-tetrahydrodipicolinate. L-Aspartate 4-semialdehyde + Pyruvate <=> (2S,4S)-4-Hydroxy-2,3,4,5-tetrahydrodipicolinate + H2O (R10147, EC 4.3.3.7). Catalysed by 4-hydroxy-tetrahydrodipicolinate synthase: BW721_10620.
(4) (2S,4S)-4-Hydroxy-2,3,4,5-tetrahydrodipicolinate => 2,3,4,5-Tetrahydrodipicolinate. 2,3,4,5-Tetrahydrodipicolinate + NAD+ + H2O <=> (2S,4S)-4-Hydroxy-2,3,4,5-tetrahydrodipicolinate + NADH + H+ (R04198, EC 1.17.1.8). Catalysed by 4-hydroxy-tetrahydrodipicolinate reductase: BW721_10625. Alternatively: 2,3,4,5-Tetrahydrodipicolinate + NADP+ + H2O <=> (2S,4S)-4-Hydroxy-2,3,4,5-tetrahydrodipicolinate + NADPH + H+ (R04199, EC 1.17.1.8). Catalysed by 4-hydroxy-tetrahydrodipicolinate reductase: BW721_10625.
(5) 2,3,4,5-Tetrahydrodipicolinate => L-2-Amino-6-oxoheptanedioate. L-2-Amino-6-oxoheptanedioate <=> 2,3,4,5-Tetrahydrodipicolinate + H2O (R04336). Non-enzymatic.
(6) L-2-Amino-6-oxoheptanedioate <=> meso-2,6-Diaminoheptanedioate. meso-2,6-Diaminoheptanedioate + NADP+ + H2O <=> L-2-Amino-6-oxoheptanedioate + Ammonia + NADPH + H+ (R02755, EC 1.4.1.16). Catalysed by diaminopimelate dehydrogenase: BW721_07625.
(7) meso-2,6-Diaminoheptanedioate => L-Lysine. meso-2,6-Diaminoheptanedioate <=> L-Lysine + CO2 (R00451, EC 4.1.1.20). Catalysed by diaminopimelate decarboxylase: BW721_10615.

Lysine biosynthesis, succinyl-DAP pathway, aspartate => lysine (module M00016, partly present):
(1) L-Aspartate => 4-Phospho-L-aspartate. Reaction R00480 (BW721_01770), as in step 1 of module M00526.
(2) 4-Phospho-L-aspartate => L-Aspartate 4-semialdehyde. Reaction R02291 (BW721_04420), as in step 2 of module M00526.
(3) L-Aspartate 4-semialdehyde => (2S,4S)-4-Hydroxy-2,3,4,5-tetrahydrodipicolinate. Reaction R10147 (BW721_10620), as in step 3 of module M00526.
(4) (2S,4S)-4-Hydroxy-2,3,4,5-tetrahydrodipicolinate => 2,3,4,5-Tetrahydrodipicolinate. Reaction R04198 (BW721_10625), as in step 4 of module M00526. Alternatively: Reaction R04199 (BW721_10625), as in step 4 of module M00526.
(5) 2,3,4,5-Tetrahydrodipicolinate => N-Succinyl-2-L-amino-6-oxoheptanedioate. Reaction R04365. No gene is listed for this step.
(6) N-Succinyl-2-L-amino-6-oxoheptanedioate <=> N-Succinyl-LL-2,6-diaminoheptanedioate. N-Succinyl-LL-2,6-diaminoheptanedioate + 2-Oxoglutarate <=> N-Succinyl-2-L-amino-6-oxoheptanedioate + L-Glutamate (R04475, EC 2.6.1.17). Catalysed by acetylornithine/N-succinyldiaminopimelate aminotransferase: BW721_00190.
(7) N-Succinyl-LL-2,6-diaminoheptanedioate => LL-2,6-Diaminoheptanedioate. N-Succinyl-LL-2,6-diaminoheptanedioate + H2O <=> Succinate + LL-2,6-Diaminoheptanedioate (R02734, EC 3.5.1.18). Catalysed by succinyl-diaminopimelate desuccinylase: BW721_08870.
(8) LL-2,6-Diaminoheptanedioate <=> meso-2,6-Diaminoheptanedioate. Reaction R02735. No gene is listed for this step.
(9) meso-2,6-Diaminoheptanedioate => L-Lysine. Reaction R00451 (BW721_10615), as in step 7 of module M00526.

Further reactions:
  N-Acetyl-L-2-amino-6-oxopimelate => N6-Acetyl-LL-2,6-diaminoheptanedioate. N6-Acetyl-LL-2,6-diaminoheptanedioate + 2-Oxoglutarate <=> N-Acetyl-L-2-amino-6-oxopimelate + L-Glutamate (R04467, EC 2.6.1.-). Catalysed by aminotransferase: BW721_09490.
  meso-2,6-Diaminoheptanedioate => UDP-N-acetylmuramoyl-L-alanyl-gamma-D-glutamyl-meso-2,6-diaminopimelate. ATP + UDP-N-acetylmuramoyl-L-alanyl-D-glutamate + meso-2,6-Diaminoheptanedioate <=> ADP + Orthophosphate + UDP-N-acetylmuramoyl-L-alanyl-gamma-D-glutamyl-meso-2,6-diaminopimelate (R02788, EC 6.3.2.13). Catalysed by UDP-N-acetylmuramoyl-L-alanyl-D-glutamate--2,6-diaminopimelate ligase: BW721_06940.
  UDP-N-acetylmuramoyl-L-alanyl-gamma-D-glutamyl-meso-2,6-diaminopimelate => UDP-N-acetylmuramoyl-L-alanyl-D-glutamyl-6-carboxy-L-lysyl-D-alanyl-D-alanine. ATP + UDP-N-acetylmuramoyl-L-alanyl-gamma-D-glutamyl-meso-2,6-diaminopimelate + D-Alanyl-D-alanine <=> ADP + Orthophosphate + UDP-N-acetylmuramoyl-L-alanyl-D-glutamyl-6-carboxy-L-lysyl-D-alanyl-D-alanine (R04617, EC 6.3.2.10). Catalysed by UDP-N-acetylmuramoyl-tripeptide--D-alanyl-D-alanine ligase: BW721_09645.
  L-Homoserine <=> L-Aspartate 4-semialdehyde. L-Homoserine + NAD+ <=> L-Aspartate 4-semialdehyde + NADH + H+ (R01773, EC 1.1.1.3). Catalysed by homoserine dehydrogenase: BW721_05115.
  L-Homoserine <=> L-Aspartate 4-semialdehyde. L-Homoserine + NADP+ <=> L-Aspartate 4-semialdehyde + NADPH + H+ (R01775, EC 1.1.1.3). Catalysed by homoserine dehydrogenase: BW721_05115.

Modules complete in this genome:
  Lysine biosynthesis, DAP dehydrogenase pathway, aspartate => lysine (M00526)
